A KEGG organism pathway
Organism: Actinoplanes oblitus (Prokaryotes > Bacteria > Actinomycetota > Actinoplanes)
The steps and any description are KEGG's general ones. This genome's genes are matched to them by orthology.
Only part of this genome's gene assignments is listed here.

Reactions
Isopenicillin N <=> Penicillin N (R04147, EC 5.1.1.17). Catalysed by isopenicillin-N epimerase: ACTOB_007551.
Cephalosporin C => Deacetylcephalosporin C. Cephalosporin C + H2O <=> Deacetylcephalosporin C + Acetate (R03062, EC 3.1.1.41). Catalysed by cephalosporin-C deacetylase: ACTOB_006054.
Cephalosporin C => (7R)-7-(5-Carboxy-5-oxopentanoyl)aminocephalosporinate. Cephalosporin C + H2O + Oxygen <=> (7R)-7-(5-Carboxy-5-oxopentanoyl)aminocephalosporinate + Ammonia + Hydrogen peroxide (R07400, EC 1.4.3.3). Catalysed by D-amino-acid oxidase: ACTOB_007053, ACTOB_007446.
Penicillin => 6-Aminopenicillanate. Penicillin + H2O <=> Carboxylate + 6-Aminopenicillanate (R02170, EC 3.5.1.11). Catalysed by penicillin G amidase: ACTOB_005077.
Penicillin => Penicilloic acid. Penicillin + H2O <=> Penicilloic acid (R06363, EC 3.5.2.6). Catalysed by beta-lactamase class A: ACTOB_001526.

The pathway described above: Penicillin and cephalosporin biosynthesis - Actinoplanes oblitus
KEGG pathway aou00311
Class: Metabolism > Biosynthesis of other secondary metabolites
